Porphyrin and chlorophyll metabolism in unclassified Clostridiales 2 (metagenomic species pangenome msp_1487)
Subsystem of Gut microbiome atlas model msp_1487, a genome-scale metabolic model of unclassified Clostridiales 2 (metagenomic species pangenome msp_1487). It holds 13 reactions.
The model file names no subsystems; reactions are grouped by the subsystem or pathway that their identifiers have in BiGG, VMH, KEGG or MetaCyc, so a group may be only a fragment of its pathway.

reaction | equation | compartment | EC | gene rule | PMID
rxn00029: 5-Aminolevulinate hydro-lyase(adding 5-aminolevulinate and | 2 5-Aminolevulinate => 2 H2O + H+ + Porphobilinogen | cytosol | 4.2.1.24 | - | -
rxn00060: Porphobilinogen ammonia-lyase (polymerizing) | H2O + 4 Porphobilinogen => 4 NH3 + Hydroxymethylbilane | cytosol | 2.5.1.61, 4.3.1.8 | - | -
rxn02264: Hydroxymethylbilane hydro-lyase(cyclizing) | Hydroxymethylbilane <=> H2O + UroporphyrinogenIII | cytosol | 4.2.1.75 | - | -
rxn00224: Protoporphyrin ferro-lyase | Protoporphyrin + Fe2+ => Heme + 2 H+ | cytosol | 4.99.1.1 | - | -
rxn01629: (S)-4-Amino-5-oxopentanoate 4,5-aminomutase | 5-Aminolevulinate <=> L-Glutamate1-semialdehyde | cytosol | 5.4.3.8 | - | -
rxn06591: L-glutamate-semialdehyde: NADP+ | NADPH + H+ + L-Glutamyl-tRNA-Glu <=> NADP + L-Glutamate1-semialdehyde + tRNA-Glu | cytosol | 1.2.1.70 | - | -
rxn06937: L-Glutamate:tRNA(Glu) ligase (AMP-forming) | ATP + L-Glutamate + H+ + tRNA-Glu => PPi + AMP + L-Glutamyl-tRNA-Glu | cytosol | 6.1.1.17, 6.1.1.24 | - | -
rxn02733: Mg-protoporphyrin IX magnesium-lyase | H2O + ATP + Mg + Protoporphyrin <=> ADP + Phosphate + 3 H+ + Mg-protoporphyrin IX | cytosol | 6.6.1.1 | - | -
rxn03150: alpha-ribazole 5-phosphate phosphatase | H2O + alpha-Ribazole 5'-phosphate => Phosphate + H+ + alpha-Ribazole | cytosol | 3.1.3.73 | - | -
rxn04704: coproporphyrinogen-III:S-adenosyl-L-methionine | 2 S-Adenosyl-L-methionine + CoproporphyrinogenIII <=> 2 CO2 + 2 L-Methionine + ProtoporphyrinogenIX + 2 5'-Deoxyadenosine | cytosol | 1.3.99.22 | - | -
rxn08194: cob(I)alamin adenosyltransferase | ATP + Cbl <=> Calomide + Triphosphate | cytosol | 2.5.1.17 | - | -
rxn03535: ATP:cob(I)yrinic acid-a,c-diamide Cobeta-adenosyltransferase | Triphosphate + Adenosyl cobyrinate diamide => ATP + Cob(I)yrinate diamide | cytosol | 2.5.1.17 | - | -
rxn05029: ATP:cobinamide Cobeta-adenosyltransferase | Triphosphate + Adenosyl cobinamide => ATP + Cobinamide | cytosol | 2.5.1.17 | - | -